Cellular respiration > oxidative phosphorylation > NADH dehydrogenase complex > non-core modules
Fragaria vesca, MapMan bin assignment (PLAZA 5.0)

Identifier: 2.4.1.4
Parent bin: Cellular respiration > oxidative phosphorylation > NADH dehydrogenase complex
Child terms with annotated genes: Cellular respiration > oxidative phosphorylation > NADH dehydrogenase complex > non-core modules > alpha subcomplex (9); Cellular respiration > oxidative phosphorylation > NADH dehydrogenase complex > non-core modules > carbonic anhydrase component (gamma-CA) (2); Cellular respiration > oxidative phosphorylation > NADH dehydrogenase complex > non-core modules > component CAL (1); Cellular respiration > oxidative phosphorylation > NADH dehydrogenase complex > non-core modules > beta subcomplex (10); Cellular respiration > oxidative phosphorylation > NADH dehydrogenase complex > non-core modules > component NduFS4 (2); Cellular respiration > oxidative phosphorylation > NADH dehydrogenase complex > non-core modules > component NduFS5 (1); Cellular respiration > oxidative phosphorylation > NADH dehydrogenase complex > non-core modules > component NduFS6 (1); Cellular respiration > oxidative phosphorylation > NADH dehydrogenase complex > non-core modules > component NDUFC2 (1); Cellular respiration > oxidative phosphorylation > NADH dehydrogenase complex > non-core modules > component P1 (1); Cellular respiration > oxidative phosphorylation > NADH dehydrogenase complex > non-core modules > component P2 (2)

Cellular respiration > oxidative phosphorylation > NADH dehydrogenase complex > non-core modules > alpha subcomplex (9):
FvH4_4g05410, FvH4_4g16930, FvH4_3g23621, FvH4_7g03540, FvH4_6g09420, FvH4_7g33890, FvH4_2g20370, FvH4_5g13720, FvH4_7g30480

Cellular respiration > oxidative phosphorylation > NADH dehydrogenase complex > non-core modules > carbonic anhydrase component (gamma-CA) (2):
- FvH4_1g12950
- FvH4_2g39590

Cellular respiration > oxidative phosphorylation > NADH dehydrogenase complex > non-core modules > component CAL (1):
FvH4_5g08540

Cellular respiration > oxidative phosphorylation > NADH dehydrogenase complex > non-core modules > beta subcomplex (10):
FvH4_2g10430, FvH4_2g37630, FvH4_3g00660, FvH4_4g06270, FvH4_4g35970, FvH4_5g12140, FvH4_5g27520, FvH4_6g09560, FvH4_6g22990, FvH4_6g27850

Cellular respiration > oxidative phosphorylation > NADH dehydrogenase complex > non-core modules > component NduFS4 (2):
- FvH4_1g17800
- FvH4_2g32930

Cellular respiration > oxidative phosphorylation > NADH dehydrogenase complex > non-core modules > component NduFS5 (1):
- FvH4_2g25680

Cellular respiration > oxidative phosphorylation > NADH dehydrogenase complex > non-core modules > component NduFS6 (1):
FvH4_7g33980

Cellular respiration > oxidative phosphorylation > NADH dehydrogenase complex > non-core modules > component NDUFC2 (1):
- FvH4_3g13280

Cellular respiration > oxidative phosphorylation > NADH dehydrogenase complex > non-core modules > component P1 (1):
- FvH4_4g23770

Cellular respiration > oxidative phosphorylation > NADH dehydrogenase complex > non-core modules > component P2 (2):
FvH4_3g25100, FvH4_5g26820
